Organism: Paracoccus solventivorans. Proteins placed by automatic annotation (unreviewed entries).

Sub-pathway: carbamoyl phosphate from L-arginine
Step 1 of 2: arginine deiminase (EC 3.5.3.6). Genes: arcA (SAMN05444389_102400, A0A1M7EYV1)
  L-arginine + H2O = L-citrulline + NH4(+) [RHEA:19597]

Pathway: L-arginine degradation via ADI pathway (amino-acid degradation) in Paracoccus solventivorans.
